Organism: Homo sapiens

Predicted complexes listed under this subunit:
1. HRNR, [this subunit] [hu.MAP3]
2. CLEC2L, [this subunit] [hu.MAP2]

Subunit: SERPINB12